One subsystem of AGORA2 Cutibacterium acnes PA 30 2 L1, a genome-scale metabolic model of Cutibacterium acnes PA 30 2 L1, version 2.01: 130 reactions and 25 genes (part 2 of 2).

- CTP + H+ + 1,2-dihexadec-9-enoyl-sn-glycerol 3-phosphate → CDP-1,2-dihexadec-9-enoylglycerol + Diphosphate in the cytosol. CDP-diacylglycerol synthetase (n-C16:1) (EC 2.7.7.41), encoded by Cutibacterium_acnes_PA_30_2_L1__.RAST.CDS.1604. MetaNetX MNXR68652.
- 1-octadec-11-enoyl-sn-glycerol 3-phosphate + cis-octadec-11-enoyl-[acyl-carrier protein] (n-C18:1) → acyl carrier protein + 1,2-dioctadec-11-enoyl-sn-glycerol 3-phosphate in the cytosol. 1-octadec-7-enoyl-sn-glycerol 3-phosphate O-acyltransferase (n-C18:1) (EC 2.3.1.51), encoded by Cutibacterium_acnes_PA_30_2_L1__.RAST.CDS.784 or Cutibacterium_acnes_PA_30_2_L1__.RAST.CDS.1433 or Cutibacterium_acnes_PA_30_2_L1__.RAST.CDS.2341. MetaNetX MNXR81588.
- CTP + H+ + 1,2-dioctadec-11-enoyl-sn-glycerol 3-phosphate → CDP-1,2-dioctadec-11-enoylglycerol + Diphosphate in the cytosol. CDP-diacylglycerol synthetase (n-C18:1) (EC 2.7.7.41), encoded by Cutibacterium_acnes_PA_30_2_L1__.RAST.CDS.1604. MetaNetX MNXR68654.
- Acetyl-CoA + H2O + 2,3,4,5-Tetrahydrodipicolinate ⇌ N Acetyl L 2 amino 6 oxopimelate + CoA in the cytosol. apolipoprotein N acyl transferase (EC 2.3.1.-), encoded by Cutibacterium_acnes_PA_30_2_L1__.RAST.CDS.145. MetaNetX MNXR7835.
- ATP + glycerone → ADP + Dihydroxyacetone phosphate + H+ in the cytosol. dihydroxyacetone kinase (EC 2.7.1.29), encoded by Cutibacterium_acnes_PA_30_2_L1__.RAST.CDS.672. MetaNetX MNXR1537.
- sn-Glycero-3-phosphocholine + H2O → Choline + Glycerol 3-phosphate + H+ in the cytosol. Glycerophosphodiester Phosphodiesterase (Glycerophosphocholine) (EC 3.1.4.2, 3.1.4.46), encoded by Cutibacterium_acnes_PA_30_2_L1__.RAST.CDS.1281 or Cutibacterium_acnes_PA_30_2_L1__.RAST.CDS.1939. Rhea 16064; KEGG R01030; MetaNetX MNXR100410.
- 1-acyl-sn-glycerol 3-phosphate(2-) + H2O → laurate + Glycerol 3-phosphate + H+ in the cytosol. Lysophospholipase L1 (2-acylglycerophosphotidate, n-C12:0) (EC 3.1.1.5), encoded by (Cutibacterium_acnes_PA_30_2_L1__.RAST.CDS.641 or Cutibacterium_acnes_PA_30_2_L1__.RAST.CDS.640 or Cutibacterium_acnes_PA_30_2_L1__.RAST.CDS.2071) or (Cutibacterium_acnes_PA_30_2_L1__.RAST.CDS.1501 or Cutibacterium_acnes_PA_30_2_L1__.RAST.CDS.2240 or Cutibacterium_acnes_PA_30_2_L1__.RAST.CDS.1500 or Cutibacterium_acnes_PA_30_2_L1__.RAST.CDS.2241). MetaNetX MNXR3269.
- 1-tetradecanoyl-sn-glycerol 3-phosphate + H2O → Glycerol 3-phosphate + H+ + tetradecanoate (n-C14:0) in the cytosol. Lysophospholipase L1 (2-acylglycerophosphotidate, n-C14:0) (EC 3.1.1.5), encoded by (Cutibacterium_acnes_PA_30_2_L1__.RAST.CDS.641 or Cutibacterium_acnes_PA_30_2_L1__.RAST.CDS.640 or Cutibacterium_acnes_PA_30_2_L1__.RAST.CDS.2071) or (Cutibacterium_acnes_PA_30_2_L1__.RAST.CDS.1501 or Cutibacterium_acnes_PA_30_2_L1__.RAST.CDS.2240 or Cutibacterium_acnes_PA_30_2_L1__.RAST.CDS.2241 or Cutibacterium_acnes_PA_30_2_L1__.RAST.CDS.1500). MetaNetX MNXR3270.
- 1-tetradec-7-enoyl-sn-glycerol 3-phosphate + H2O → Glycerol 3-phosphate + H+ + tetradecenoate (n-C14:1) in the cytosol. Lysophospholipase L1 (2-acylglycerophosphotidate, n-C14:1) (EC 3.1.1.5), encoded by (Cutibacterium_acnes_PA_30_2_L1__.RAST.CDS.640 or Cutibacterium_acnes_PA_30_2_L1__.RAST.CDS.641 or Cutibacterium_acnes_PA_30_2_L1__.RAST.CDS.2071) or (Cutibacterium_acnes_PA_30_2_L1__.RAST.CDS.2241 or Cutibacterium_acnes_PA_30_2_L1__.RAST.CDS.1500 or Cutibacterium_acnes_PA_30_2_L1__.RAST.CDS.1501 or Cutibacterium_acnes_PA_30_2_L1__.RAST.CDS.2240). MetaNetX MNXR69333.
- 1-hexadecanoyl-sn-glycerol 3-phosphate + H2O → Glycerol 3-phosphate + H+ + Hexadecanoate (n-C16:0) in the cytosol. Lysophospholipase L1 (2-acylglycerophosphotidate, n-C16:0) (EC 3.1.1.5), encoded by (Cutibacterium_acnes_PA_30_2_L1__.RAST.CDS.640 or Cutibacterium_acnes_PA_30_2_L1__.RAST.CDS.641 or Cutibacterium_acnes_PA_30_2_L1__.RAST.CDS.2071) or (Cutibacterium_acnes_PA_30_2_L1__.RAST.CDS.2240 or Cutibacterium_acnes_PA_30_2_L1__.RAST.CDS.1501 or Cutibacterium_acnes_PA_30_2_L1__.RAST.CDS.2241 or Cutibacterium_acnes_PA_30_2_L1__.RAST.CDS.1500). MetaNetX MNXR69334.
- 1-hexadec-9-enoyl-sn-glycerol 3-phosphate + H2O → Glycerol 3-phosphate + H+ + Hexadecenoate (n-C16:1) in the cytosol. Lysophospholipase L1 (2-acylglycerophosphotidate, n-C16:1) (EC 3.1.1.5), encoded by (Cutibacterium_acnes_PA_30_2_L1__.RAST.CDS.2071 or Cutibacterium_acnes_PA_30_2_L1__.RAST.CDS.641 or Cutibacterium_acnes_PA_30_2_L1__.RAST.CDS.640) or (Cutibacterium_acnes_PA_30_2_L1__.RAST.CDS.2240 or Cutibacterium_acnes_PA_30_2_L1__.RAST.CDS.1501 or Cutibacterium_acnes_PA_30_2_L1__.RAST.CDS.2241 or Cutibacterium_acnes_PA_30_2_L1__.RAST.CDS.1500). MetaNetX MNXR80380.
- 1-octadec-11-enoyl-sn-glycerol 3-phosphate + H2O → Glycerol 3-phosphate + H+ + octadecenoate (n-C18:1) in the cytosol. Lysophospholipase L1 (2-acylglycerophosphotidate, n-C18:1) (EC 3.1.1.5), encoded by (Cutibacterium_acnes_PA_30_2_L1__.RAST.CDS.2071 or Cutibacterium_acnes_PA_30_2_L1__.RAST.CDS.640 or Cutibacterium_acnes_PA_30_2_L1__.RAST.CDS.641) or (Cutibacterium_acnes_PA_30_2_L1__.RAST.CDS.1501 or Cutibacterium_acnes_PA_30_2_L1__.RAST.CDS.2240 or Cutibacterium_acnes_PA_30_2_L1__.RAST.CDS.1500 or Cutibacterium_acnes_PA_30_2_L1__.RAST.CDS.2241). MetaNetX MNXR69337.
- 1-Acyl-sn-glycero-3-phosphoethanolamine (n-C12:0) + H2O → laurate + sn-Glycero-3-phosphoethanolamine + H+ in the cytosol. Lysophospholipase L1 (2-acylglycerophosphoethanolamine, n-C12:0) (EC 3.1.1.5), encoded by (Cutibacterium_acnes_PA_30_2_L1__.RAST.CDS.640 or Cutibacterium_acnes_PA_30_2_L1__.RAST.CDS.641 or Cutibacterium_acnes_PA_30_2_L1__.RAST.CDS.2071) or (Cutibacterium_acnes_PA_30_2_L1__.RAST.CDS.2240 or Cutibacterium_acnes_PA_30_2_L1__.RAST.CDS.1501 or Cutibacterium_acnes_PA_30_2_L1__.RAST.CDS.1500 or Cutibacterium_acnes_PA_30_2_L1__.RAST.CDS.2241). MetaNetX MNXR94194.
- sn-Glycero-3-phosphoethanolamine + H2O → Ethanolamine + Glycerol 3-phosphate + H+ in the cytosol. Glycerophosphodiester phosphodiesterase (Glycerophosphoethanolamine) (EC 3.1.4.46), encoded by Cutibacterium_acnes_PA_30_2_L1__.RAST.CDS.1939 or Cutibacterium_acnes_PA_30_2_L1__.RAST.CDS.1281. MetaNetX MNXR2803.
- 1-Acyl-sn-glycero-3-phosphoethanolamine (n-C14:0) + H2O → sn-Glycero-3-phosphoethanolamine + H+ + tetradecanoate (n-C14:0) in the cytosol. Lysophospholipase L1 (2-acylglycerophosphoethanolamine, n-C14:0) (EC 3.1.1.5), encoded by (Cutibacterium_acnes_PA_30_2_L1__.RAST.CDS.2071 or Cutibacterium_acnes_PA_30_2_L1__.RAST.CDS.641 or Cutibacterium_acnes_PA_30_2_L1__.RAST.CDS.640) or (Cutibacterium_acnes_PA_30_2_L1__.RAST.CDS.2240 or Cutibacterium_acnes_PA_30_2_L1__.RAST.CDS.1501 or Cutibacterium_acnes_PA_30_2_L1__.RAST.CDS.2241 or Cutibacterium_acnes_PA_30_2_L1__.RAST.CDS.1500). MetaNetX MNXR3277.
- 1-Acyl-sn-glycero-3-phosphoethanolamine (n-C14:1) + H2O → sn-Glycero-3-phosphoethanolamine + H+ + tetradecenoate (n-C14:1) in the cytosol. Lysophospholipase L1 (2-acylglycerophosphoethanolamine, n-C14:1) (EC 3.1.1.5), encoded by (Cutibacterium_acnes_PA_30_2_L1__.RAST.CDS.2071 or Cutibacterium_acnes_PA_30_2_L1__.RAST.CDS.641 or Cutibacterium_acnes_PA_30_2_L1__.RAST.CDS.640) or (Cutibacterium_acnes_PA_30_2_L1__.RAST.CDS.2241 or Cutibacterium_acnes_PA_30_2_L1__.RAST.CDS.1500 or Cutibacterium_acnes_PA_30_2_L1__.RAST.CDS.2240 or Cutibacterium_acnes_PA_30_2_L1__.RAST.CDS.1501). MetaNetX MNXR94195.
- 1-Acyl-sn-glycero-3-phosphoethanolamine (n-C16:0) + H2O → sn-Glycero-3-phosphoethanolamine + H+ + Hexadecanoate (n-C16:0) in the cytosol. Lysophospholipase L1 (2-acylglycerophosphoethanolamine, n-C16:0) (EC 3.1.1.5), encoded by (Cutibacterium_acnes_PA_30_2_L1__.RAST.CDS.2071 or Cutibacterium_acnes_PA_30_2_L1__.RAST.CDS.640 or Cutibacterium_acnes_PA_30_2_L1__.RAST.CDS.641) or (Cutibacterium_acnes_PA_30_2_L1__.RAST.CDS.1501 or Cutibacterium_acnes_PA_30_2_L1__.RAST.CDS.2240 or Cutibacterium_acnes_PA_30_2_L1__.RAST.CDS.1500 or Cutibacterium_acnes_PA_30_2_L1__.RAST.CDS.2241). MetaNetX MNXR3279.
- 1-Acyl-sn-glycero-3-phosphoethanolamine (n-C16:1) + H2O → sn-Glycero-3-phosphoethanolamine + H+ + Hexadecenoate (n-C16:1) in the cytosol. Lysophospholipase L1 (2-acylglycerophosphoethanolamine, n-C16:1) (EC 3.1.1.5), encoded by (Cutibacterium_acnes_PA_30_2_L1__.RAST.CDS.641 or Cutibacterium_acnes_PA_30_2_L1__.RAST.CDS.640 or Cutibacterium_acnes_PA_30_2_L1__.RAST.CDS.2071) or (Cutibacterium_acnes_PA_30_2_L1__.RAST.CDS.2241 or Cutibacterium_acnes_PA_30_2_L1__.RAST.CDS.1500 or Cutibacterium_acnes_PA_30_2_L1__.RAST.CDS.2240 or Cutibacterium_acnes_PA_30_2_L1__.RAST.CDS.1501). MetaNetX MNXR94196.
- 1-Acyl-sn-glycero-3-phosphoethanolamine (n-C18:0) + H2O → sn-Glycero-3-phosphoethanolamine + H+ + octadecanoate (n-C18:0) in the cytosol. Lysophospholipase L1 (2-acylglycerophosphoethanolamine, n-C18:0) (EC 3.1.1.5), encoded by (Cutibacterium_acnes_PA_30_2_L1__.RAST.CDS.640 or Cutibacterium_acnes_PA_30_2_L1__.RAST.CDS.641 or Cutibacterium_acnes_PA_30_2_L1__.RAST.CDS.2071) or (Cutibacterium_acnes_PA_30_2_L1__.RAST.CDS.1501 or Cutibacterium_acnes_PA_30_2_L1__.RAST.CDS.2240 or Cutibacterium_acnes_PA_30_2_L1__.RAST.CDS.2241 or Cutibacterium_acnes_PA_30_2_L1__.RAST.CDS.1500). MetaNetX MNXR80382.
- 1-Acyl-sn-glycero-3-phosphoethanolamine (n-C18:1) + H2O → sn-Glycero-3-phosphoethanolamine + H+ + octadecenoate (n-C18:1) in the cytosol. Lysophospholipase L1 (2-acylglycerophosphoethanolamine, n-C18:1) (EC 3.1.1.5), encoded by (Cutibacterium_acnes_PA_30_2_L1__.RAST.CDS.641 or Cutibacterium_acnes_PA_30_2_L1__.RAST.CDS.640 or Cutibacterium_acnes_PA_30_2_L1__.RAST.CDS.2071) or (Cutibacterium_acnes_PA_30_2_L1__.RAST.CDS.1500 or Cutibacterium_acnes_PA_30_2_L1__.RAST.CDS.2241 or Cutibacterium_acnes_PA_30_2_L1__.RAST.CDS.2240 or Cutibacterium_acnes_PA_30_2_L1__.RAST.CDS.1501). MetaNetX MNXR80383.
- 1-Acyl-sn-glycero-3-phosphoglycerol (n-C12:0) + H2O → laurate + Glycerophosphoglycerol + H+ in the cytosol. Lysophospholipase L1 (2-acylglycerophosphoglycerol, n-C12:0) (EC 3.1.1.5), encoded by (Cutibacterium_acnes_PA_30_2_L1__.RAST.CDS.2071 or Cutibacterium_acnes_PA_30_2_L1__.RAST.CDS.641 or Cutibacterium_acnes_PA_30_2_L1__.RAST.CDS.640) or (Cutibacterium_acnes_PA_30_2_L1__.RAST.CDS.2241 or Cutibacterium_acnes_PA_30_2_L1__.RAST.CDS.1500 or Cutibacterium_acnes_PA_30_2_L1__.RAST.CDS.1501 or Cutibacterium_acnes_PA_30_2_L1__.RAST.CDS.2240). MetaNetX MNXR94197.
- Glycerophosphoglycerol + H2O → Glycerol 3-phosphate + Glycerol + H+ in the cytosol. Glycerophosphodiester phosphodiesterase (Glycerophosphoglycerol) (EC 3.1.4.46), encoded by Cutibacterium_acnes_PA_30_2_L1__.RAST.CDS.1281 or Cutibacterium_acnes_PA_30_2_L1__.RAST.CDS.1939. MetaNetX MNXR69183.
- 1-Acyl-sn-glycero-3-phosphoglycerol (n-C14:0) + H2O → Glycerophosphoglycerol + H+ + tetradecanoate (n-C14:0) in the cytosol. Lysophospholipase L1 (2-acylglycerophosphoglycerol, n-C14:0) (EC 3.1.1.5), encoded by (Cutibacterium_acnes_PA_30_2_L1__.RAST.CDS.2071 or Cutibacterium_acnes_PA_30_2_L1__.RAST.CDS.640 or Cutibacterium_acnes_PA_30_2_L1__.RAST.CDS.641) or (Cutibacterium_acnes_PA_30_2_L1__.RAST.CDS.1500 or Cutibacterium_acnes_PA_30_2_L1__.RAST.CDS.2241 or Cutibacterium_acnes_PA_30_2_L1__.RAST.CDS.1501 or Cutibacterium_acnes_PA_30_2_L1__.RAST.CDS.2240). MetaNetX MNXR94198.
- 1-Acyl-sn-glycero-3-phosphoglycerol (n-C14:1) + H2O → Glycerophosphoglycerol + H+ + tetradecenoate (n-C14:1) in the cytosol. Lysophospholipase L1 (2-acylglycerophosphoglycerol, n-C14:1) (EC 3.1.1.5), encoded by (Cutibacterium_acnes_PA_30_2_L1__.RAST.CDS.640 or Cutibacterium_acnes_PA_30_2_L1__.RAST.CDS.641 or Cutibacterium_acnes_PA_30_2_L1__.RAST.CDS.2071) or (Cutibacterium_acnes_PA_30_2_L1__.RAST.CDS.2240 or Cutibacterium_acnes_PA_30_2_L1__.RAST.CDS.1501 or Cutibacterium_acnes_PA_30_2_L1__.RAST.CDS.2241 or Cutibacterium_acnes_PA_30_2_L1__.RAST.CDS.1500). MetaNetX MNXR94199.
- 1-Acyl-sn-glycero-3-phosphoglycerol (n-C16:0) + H2O → Glycerophosphoglycerol + H+ + Hexadecanoate (n-C16:0) in the cytosol. Lysophospholipase L1 (2-acylglycerophosphoglycerol, n-C16:0) (EC 3.1.1.5), encoded by (Cutibacterium_acnes_PA_30_2_L1__.RAST.CDS.641 or Cutibacterium_acnes_PA_30_2_L1__.RAST.CDS.640 or Cutibacterium_acnes_PA_30_2_L1__.RAST.CDS.2071) or (Cutibacterium_acnes_PA_30_2_L1__.RAST.CDS.2241 or Cutibacterium_acnes_PA_30_2_L1__.RAST.CDS.1500 or Cutibacterium_acnes_PA_30_2_L1__.RAST.CDS.2240 or Cutibacterium_acnes_PA_30_2_L1__.RAST.CDS.1501). MetaNetX MNXR94200.
- 1-Acyl-sn-glycero-3-phosphoglycerol (n-C16:1) + H2O → Glycerophosphoglycerol + H+ + Hexadecenoate (n-C16:1) in the cytosol. Lysophospholipase L1 (2-acylglycerophosphoglycerol, n-C16:1) (EC 3.1.1.5), encoded by (Cutibacterium_acnes_PA_30_2_L1__.RAST.CDS.640 or Cutibacterium_acnes_PA_30_2_L1__.RAST.CDS.641 or Cutibacterium_acnes_PA_30_2_L1__.RAST.CDS.2071) or (Cutibacterium_acnes_PA_30_2_L1__.RAST.CDS.2241 or Cutibacterium_acnes_PA_30_2_L1__.RAST.CDS.1500 or Cutibacterium_acnes_PA_30_2_L1__.RAST.CDS.2240 or Cutibacterium_acnes_PA_30_2_L1__.RAST.CDS.1501). MetaNetX MNXR94201.
- 1-Acyl-sn-glycero-3-phosphoglycerol (n-C18:0) + H2O → Glycerophosphoglycerol + H+ + octadecanoate (n-C18:0) in the cytosol. Lysophospholipase L1 (2-acylglycerophosphoglycerol, n-C18:0) (EC 3.1.1.5), encoded by (Cutibacterium_acnes_PA_30_2_L1__.RAST.CDS.641 or Cutibacterium_acnes_PA_30_2_L1__.RAST.CDS.640 or Cutibacterium_acnes_PA_30_2_L1__.RAST.CDS.2071) or (Cutibacterium_acnes_PA_30_2_L1__.RAST.CDS.1500 or Cutibacterium_acnes_PA_30_2_L1__.RAST.CDS.2241 or Cutibacterium_acnes_PA_30_2_L1__.RAST.CDS.2240 or Cutibacterium_acnes_PA_30_2_L1__.RAST.CDS.1501). MetaNetX MNXR94202.
- 1-Acyl-sn-glycero-3-phosphoglycerol (n-C18:1) + H2O → Glycerophosphoglycerol + H+ + octadecenoate (n-C18:1) in the cytosol. Lysophospholipase L1 (2-acylglycerophosphoglycerol, n-C18:1) (EC 3.1.1.5), encoded by (Cutibacterium_acnes_PA_30_2_L1__.RAST.CDS.2071 or Cutibacterium_acnes_PA_30_2_L1__.RAST.CDS.640 or Cutibacterium_acnes_PA_30_2_L1__.RAST.CDS.641) or (Cutibacterium_acnes_PA_30_2_L1__.RAST.CDS.1501 or Cutibacterium_acnes_PA_30_2_L1__.RAST.CDS.2240 or Cutibacterium_acnes_PA_30_2_L1__.RAST.CDS.2241 or Cutibacterium_acnes_PA_30_2_L1__.RAST.CDS.1500). MetaNetX MNXR69346.
- 2-dodecanoyl-sn-glycerol 3-phosphate + H2O → laurate + Glycerol 3-phosphate + 2 H+ in the cytosol. Lysophospholipase L2 (2-acylglycerophosphotidate, n-C12:0) (EC 3.1.1.5), encoded by (Cutibacterium_acnes_PA_30_2_L1__.RAST.CDS.640 or Cutibacterium_acnes_PA_30_2_L1__.RAST.CDS.641 or Cutibacterium_acnes_PA_30_2_L1__.RAST.CDS.2071) or (Cutibacterium_acnes_PA_30_2_L1__.RAST.CDS.1500 or Cutibacterium_acnes_PA_30_2_L1__.RAST.CDS.2241 or Cutibacterium_acnes_PA_30_2_L1__.RAST.CDS.2240 or Cutibacterium_acnes_PA_30_2_L1__.RAST.CDS.1501). MetaNetX MNXR69347.
- 2-tetradecanoyl-sn-glycerol 3-phosphate + H2O → Glycerol 3-phosphate + 2 H+ + tetradecanoate (n-C14:0) in the cytosol. Lysophospholipase L2 (2-acylglycerophosphotidate, n-C14:0) (EC 3.1.1.5), encoded by (Cutibacterium_acnes_PA_30_2_L1__.RAST.CDS.641 or Cutibacterium_acnes_PA_30_2_L1__.RAST.CDS.640 or Cutibacterium_acnes_PA_30_2_L1__.RAST.CDS.2071) or (Cutibacterium_acnes_PA_30_2_L1__.RAST.CDS.1501 or Cutibacterium_acnes_PA_30_2_L1__.RAST.CDS.2240 or Cutibacterium_acnes_PA_30_2_L1__.RAST.CDS.1500 or Cutibacterium_acnes_PA_30_2_L1__.RAST.CDS.2241). MetaNetX MNXR69348.
- 2-tetradec-7-enoyl-sn-glycerol 3-phosphate + H2O → Glycerol 3-phosphate + 2 H+ + tetradecenoate (n-C14:1) in the cytosol. Lysophospholipase L2 (2-acylglycerophosphotidate, n-C14:1) (EC 3.1.1.5), encoded by (Cutibacterium_acnes_PA_30_2_L1__.RAST.CDS.641 or Cutibacterium_acnes_PA_30_2_L1__.RAST.CDS.640 or Cutibacterium_acnes_PA_30_2_L1__.RAST.CDS.2071) or (Cutibacterium_acnes_PA_30_2_L1__.RAST.CDS.2241 or Cutibacterium_acnes_PA_30_2_L1__.RAST.CDS.1500 or Cutibacterium_acnes_PA_30_2_L1__.RAST.CDS.1501 or Cutibacterium_acnes_PA_30_2_L1__.RAST.CDS.2240). MetaNetX MNXR69349.
- 2-hexadecanoyl-sn-glycerol 3-phosphate + H2O → Glycerol 3-phosphate + 2 H+ + Hexadecanoate (n-C16:0) in the cytosol. Lysophospholipase L2 (2-acylglycerophosphotidate, n-C16:0) (EC 3.1.1.5), encoded by (Cutibacterium_acnes_PA_30_2_L1__.RAST.CDS.2071 or Cutibacterium_acnes_PA_30_2_L1__.RAST.CDS.641 or Cutibacterium_acnes_PA_30_2_L1__.RAST.CDS.640) or (Cutibacterium_acnes_PA_30_2_L1__.RAST.CDS.2240 or Cutibacterium_acnes_PA_30_2_L1__.RAST.CDS.1501 or Cutibacterium_acnes_PA_30_2_L1__.RAST.CDS.1500 or Cutibacterium_acnes_PA_30_2_L1__.RAST.CDS.2241). MetaNetX MNXR83224.
- 2-hexadec-9-enoyl-sn-glycerol 3-phosphate + H2O → Glycerol 3-phosphate + 2 H+ + Hexadecenoate (n-C16:1) in the cytosol. Lysophospholipase L2 (2-acylglycerophosphotidate, n-C16:1) (EC 3.1.1.5), encoded by (Cutibacterium_acnes_PA_30_2_L1__.RAST.CDS.640 or Cutibacterium_acnes_PA_30_2_L1__.RAST.CDS.641 or Cutibacterium_acnes_PA_30_2_L1__.RAST.CDS.2071) or (Cutibacterium_acnes_PA_30_2_L1__.RAST.CDS.1500 or Cutibacterium_acnes_PA_30_2_L1__.RAST.CDS.2241 or Cutibacterium_acnes_PA_30_2_L1__.RAST.CDS.2240 or Cutibacterium_acnes_PA_30_2_L1__.RAST.CDS.1501). MetaNetX MNXR80385.
- 2-octadecanoyl-sn-glycerol 3-phosphate + H2O → Glycerol 3-phosphate + 2 H+ + octadecanoate (n-C18:0) in the cytosol. Lysophospholipase L2 (2-acylglycerophosphotidate, n-C18:0) (EC 3.1.1.5), encoded by (Cutibacterium_acnes_PA_30_2_L1__.RAST.CDS.640 or Cutibacterium_acnes_PA_30_2_L1__.RAST.CDS.641 or Cutibacterium_acnes_PA_30_2_L1__.RAST.CDS.2071) or (Cutibacterium_acnes_PA_30_2_L1__.RAST.CDS.2241 or Cutibacterium_acnes_PA_30_2_L1__.RAST.CDS.1500 or Cutibacterium_acnes_PA_30_2_L1__.RAST.CDS.2240 or Cutibacterium_acnes_PA_30_2_L1__.RAST.CDS.1501). MetaNetX MNXR83225.
- 2-octadec-11-enoyl-sn-glycerol 3-phosphate + H2O → Glycerol 3-phosphate + 2 H+ + octadecenoate (n-C18:1) in the cytosol. Lysophospholipase L2 (2-acylglycerophosphotidate, n-C18:1) (EC 3.1.1.5), encoded by (Cutibacterium_acnes_PA_30_2_L1__.RAST.CDS.640 or Cutibacterium_acnes_PA_30_2_L1__.RAST.CDS.641 or Cutibacterium_acnes_PA_30_2_L1__.RAST.CDS.2071) or (Cutibacterium_acnes_PA_30_2_L1__.RAST.CDS.2241 or Cutibacterium_acnes_PA_30_2_L1__.RAST.CDS.1500 or Cutibacterium_acnes_PA_30_2_L1__.RAST.CDS.1501 or Cutibacterium_acnes_PA_30_2_L1__.RAST.CDS.2240). MetaNetX MNXR69352.
- 2-Acyl-sn-glycero-3-phosphoethanolamine (n-C12:0) + H2O → laurate + sn-Glycero-3-phosphoethanolamine + H+ in the cytosol. Lysophospholipase L2 (2-acylglycerophosphoethanolamine, n-C12:0) (EC 3.1.1.5), encoded by (Cutibacterium_acnes_PA_30_2_L1__.RAST.CDS.2071 or Cutibacterium_acnes_PA_30_2_L1__.RAST.CDS.641 or Cutibacterium_acnes_PA_30_2_L1__.RAST.CDS.640) or (Cutibacterium_acnes_PA_30_2_L1__.RAST.CDS.2240 or Cutibacterium_acnes_PA_30_2_L1__.RAST.CDS.1501 or Cutibacterium_acnes_PA_30_2_L1__.RAST.CDS.1500 or Cutibacterium_acnes_PA_30_2_L1__.RAST.CDS.2241). MetaNetX MNXR94217.
- 2-Acyl-sn-glycero-3-phosphoethanolamine (n-C14:0) + H2O → sn-Glycero-3-phosphoethanolamine + H+ + tetradecanoate (n-C14:0) in the cytosol. Lysophospholipase L2 (2-acylglycerophosphoethanolamine, n-C14:0) (EC 3.1.1.5), encoded by (Cutibacterium_acnes_PA_30_2_L1__.RAST.CDS.2071 or Cutibacterium_acnes_PA_30_2_L1__.RAST.CDS.641 or Cutibacterium_acnes_PA_30_2_L1__.RAST.CDS.640) or (Cutibacterium_acnes_PA_30_2_L1__.RAST.CDS.2240 or Cutibacterium_acnes_PA_30_2_L1__.RAST.CDS.1501 or Cutibacterium_acnes_PA_30_2_L1__.RAST.CDS.2241 or Cutibacterium_acnes_PA_30_2_L1__.RAST.CDS.1500). MetaNetX MNXR3312.
- 2-Acyl-sn-glycero-3-phosphoethanolamine (n-C14:1) + H2O → sn-Glycero-3-phosphoethanolamine + H+ + tetradecenoate (n-C14:1) in the cytosol. Lysophospholipase L2 (2-acylglycerophosphoethanolamine, n-C14:1) (EC 3.1.1.5), encoded by (Cutibacterium_acnes_PA_30_2_L1__.RAST.CDS.640 or Cutibacterium_acnes_PA_30_2_L1__.RAST.CDS.641 or Cutibacterium_acnes_PA_30_2_L1__.RAST.CDS.2071) or (Cutibacterium_acnes_PA_30_2_L1__.RAST.CDS.1501 or Cutibacterium_acnes_PA_30_2_L1__.RAST.CDS.2240 or Cutibacterium_acnes_PA_30_2_L1__.RAST.CDS.2241 or Cutibacterium_acnes_PA_30_2_L1__.RAST.CDS.1500). MetaNetX MNXR94218.
- 2-Acyl-sn-glycero-3-phosphoethanolamine (n-C16:0) + H2O → sn-Glycero-3-phosphoethanolamine + H+ + Hexadecanoate (n-C16:0) in the cytosol. Lysophospholipase L2 (2-acylglycerophosphoethanolamine, n-C16:0) (EC 3.1.1.5), encoded by (Cutibacterium_acnes_PA_30_2_L1__.RAST.CDS.640 or Cutibacterium_acnes_PA_30_2_L1__.RAST.CDS.641 or Cutibacterium_acnes_PA_30_2_L1__.RAST.CDS.2071) or (Cutibacterium_acnes_PA_30_2_L1__.RAST.CDS.2240 or Cutibacterium_acnes_PA_30_2_L1__.RAST.CDS.1501 or Cutibacterium_acnes_PA_30_2_L1__.RAST.CDS.1500 or Cutibacterium_acnes_PA_30_2_L1__.RAST.CDS.2241). MetaNetX MNXR69370.
- 2-Acyl-sn-glycero-3-phosphoethanolamine (n-C16:1) + H2O → sn-Glycero-3-phosphoethanolamine + H+ + Hexadecenoate (n-C16:1) in the cytosol. Lysophospholipase L2 (2-acylglycerophosphoethanolamine, n-C16:1) (EC 3.1.1.5), encoded by (Cutibacterium_acnes_PA_30_2_L1__.RAST.CDS.2071 or Cutibacterium_acnes_PA_30_2_L1__.RAST.CDS.641 or Cutibacterium_acnes_PA_30_2_L1__.RAST.CDS.640) or (Cutibacterium_acnes_PA_30_2_L1__.RAST.CDS.2241 or Cutibacterium_acnes_PA_30_2_L1__.RAST.CDS.1500 or Cutibacterium_acnes_PA_30_2_L1__.RAST.CDS.1501 or Cutibacterium_acnes_PA_30_2_L1__.RAST.CDS.2240). MetaNetX MNXR94219.
- 2-Acyl-sn-glycero-3-phosphoethanolamine (n-C18:0) + H2O → sn-Glycero-3-phosphoethanolamine + H+ + octadecanoate (n-C18:0) in the cytosol. Lysophospholipase L2 (2-acylglycerophosphoethanolamine, n-C18:0) (EC 3.1.1.5), encoded by (Cutibacterium_acnes_PA_30_2_L1__.RAST.CDS.640 or Cutibacterium_acnes_PA_30_2_L1__.RAST.CDS.641 or Cutibacterium_acnes_PA_30_2_L1__.RAST.CDS.2071) or (Cutibacterium_acnes_PA_30_2_L1__.RAST.CDS.2241 or Cutibacterium_acnes_PA_30_2_L1__.RAST.CDS.1500 or Cutibacterium_acnes_PA_30_2_L1__.RAST.CDS.2240 or Cutibacterium_acnes_PA_30_2_L1__.RAST.CDS.1501). MetaNetX MNXR69371.
- 2-Acyl-sn-glycero-3-phosphoethanolamine (n-C18:1) + H2O → sn-Glycero-3-phosphoethanolamine + H+ + octadecenoate (n-C18:1) in the cytosol. Lysophospholipase L2 (2-acylglycerophosphoethanolamine, n-C18:1) (EC 3.1.1.5), encoded by (Cutibacterium_acnes_PA_30_2_L1__.RAST.CDS.641 or Cutibacterium_acnes_PA_30_2_L1__.RAST.CDS.640 or Cutibacterium_acnes_PA_30_2_L1__.RAST.CDS.2071) or (Cutibacterium_acnes_PA_30_2_L1__.RAST.CDS.1501 or Cutibacterium_acnes_PA_30_2_L1__.RAST.CDS.2240 or Cutibacterium_acnes_PA_30_2_L1__.RAST.CDS.1500 or Cutibacterium_acnes_PA_30_2_L1__.RAST.CDS.2241). MetaNetX MNXR94220.
- 2-Acyl-sn-glycero-3-phosphoglycerol (n-C12:0) + H2O → laurate + Glycerophosphoglycerol + H+ in the cytosol. Lysophospholipase L2 (2-acylglycerophosphoglycerol, n-C12:0) (EC 3.1.1.5), encoded by (Cutibacterium_acnes_PA_30_2_L1__.RAST.CDS.641 or Cutibacterium_acnes_PA_30_2_L1__.RAST.CDS.640 or Cutibacterium_acnes_PA_30_2_L1__.RAST.CDS.2071) or (Cutibacterium_acnes_PA_30_2_L1__.RAST.CDS.1500 or Cutibacterium_acnes_PA_30_2_L1__.RAST.CDS.2241 or Cutibacterium_acnes_PA_30_2_L1__.RAST.CDS.2240 or Cutibacterium_acnes_PA_30_2_L1__.RAST.CDS.1501). MetaNetX MNXR94221.
- 2-Acyl-sn-glycero-3-phosphoglycerol (n-C14:0) + H2O → Glycerophosphoglycerol + H+ + tetradecanoate (n-C14:0) in the cytosol. Lysophospholipase L2 (2-acylglycerophosphoglycerol, n-C14:0) (EC 3.1.1.5), encoded by (Cutibacterium_acnes_PA_30_2_L1__.RAST.CDS.640 or Cutibacterium_acnes_PA_30_2_L1__.RAST.CDS.641 or Cutibacterium_acnes_PA_30_2_L1__.RAST.CDS.2071) or (Cutibacterium_acnes_PA_30_2_L1__.RAST.CDS.2240 or Cutibacterium_acnes_PA_30_2_L1__.RAST.CDS.1501 or Cutibacterium_acnes_PA_30_2_L1__.RAST.CDS.2241 or Cutibacterium_acnes_PA_30_2_L1__.RAST.CDS.1500). MetaNetX MNXR94222.
- 2-Acyl-sn-glycero-3-phosphoglycerol (n-C14:1) + H2O → Glycerophosphoglycerol + H+ + tetradecenoate (n-C14:1) in the cytosol. Lysophospholipase L2 (2-acylglycerophosphoglycerol, n-C14:1) (EC 3.1.1.5), encoded by (Cutibacterium_acnes_PA_30_2_L1__.RAST.CDS.640 or Cutibacterium_acnes_PA_30_2_L1__.RAST.CDS.641 or Cutibacterium_acnes_PA_30_2_L1__.RAST.CDS.2071) or (Cutibacterium_acnes_PA_30_2_L1__.RAST.CDS.2241 or Cutibacterium_acnes_PA_30_2_L1__.RAST.CDS.1500 or Cutibacterium_acnes_PA_30_2_L1__.RAST.CDS.1501 or Cutibacterium_acnes_PA_30_2_L1__.RAST.CDS.2240). MetaNetX MNXR94223.
- 2-Acyl-sn-glycero-3-phosphoglycerol (n-C16:0) + H2O → Glycerophosphoglycerol + H+ + Hexadecanoate (n-C16:0) in the cytosol. Lysophospholipase L2 (2-acylglycerophosphoglycerol, n-C16:0) (EC 3.1.1.5), encoded by (Cutibacterium_acnes_PA_30_2_L1__.RAST.CDS.641 or Cutibacterium_acnes_PA_30_2_L1__.RAST.CDS.640 or Cutibacterium_acnes_PA_30_2_L1__.RAST.CDS.2071) or (Cutibacterium_acnes_PA_30_2_L1__.RAST.CDS.1501 or Cutibacterium_acnes_PA_30_2_L1__.RAST.CDS.2240 or Cutibacterium_acnes_PA_30_2_L1__.RAST.CDS.1500 or Cutibacterium_acnes_PA_30_2_L1__.RAST.CDS.2241). MetaNetX MNXR94224.
- 2-Acyl-sn-glycero-3-phosphoglycerol (n-C16:1) + H2O → Glycerophosphoglycerol + H+ + Hexadecenoate (n-C16:1) in the cytosol. Lysophospholipase L2 (2-acylglycerophosphoglycerol, n-C16:1) (EC 3.1.1.5), encoded by (Cutibacterium_acnes_PA_30_2_L1__.RAST.CDS.641 or Cutibacterium_acnes_PA_30_2_L1__.RAST.CDS.640 or Cutibacterium_acnes_PA_30_2_L1__.RAST.CDS.2071) or (Cutibacterium_acnes_PA_30_2_L1__.RAST.CDS.1500 or Cutibacterium_acnes_PA_30_2_L1__.RAST.CDS.2241 or Cutibacterium_acnes_PA_30_2_L1__.RAST.CDS.1501 or Cutibacterium_acnes_PA_30_2_L1__.RAST.CDS.2240). MetaNetX MNXR94225.
- 2-Acyl-sn-glycero-3-phosphoglycerol (n-C18:0) + H2O → Glycerophosphoglycerol + H+ + octadecanoate (n-C18:0) in the cytosol. Lysophospholipase L2 (2-acylglycerophosphoglycerol, n-C18:0) (EC 3.1.1.5), encoded by (Cutibacterium_acnes_PA_30_2_L1__.RAST.CDS.640 or Cutibacterium_acnes_PA_30_2_L1__.RAST.CDS.641 or Cutibacterium_acnes_PA_30_2_L1__.RAST.CDS.2071) or (Cutibacterium_acnes_PA_30_2_L1__.RAST.CDS.1500 or Cutibacterium_acnes_PA_30_2_L1__.RAST.CDS.2241 or Cutibacterium_acnes_PA_30_2_L1__.RAST.CDS.2240 or Cutibacterium_acnes_PA_30_2_L1__.RAST.CDS.1501). MetaNetX MNXR94226.
- 2-Acyl-sn-glycero-3-phosphoglycerol (n-C18:1) + H2O → Glycerophosphoglycerol + H+ + octadecenoate (n-C18:1) in the cytosol. Lysophospholipase L2 (2-acylglycerophosphoglycerol, n-C18:1) (EC 3.1.1.5), encoded by (Cutibacterium_acnes_PA_30_2_L1__.RAST.CDS.640 or Cutibacterium_acnes_PA_30_2_L1__.RAST.CDS.641 or Cutibacterium_acnes_PA_30_2_L1__.RAST.CDS.2071) or (Cutibacterium_acnes_PA_30_2_L1__.RAST.CDS.1501 or Cutibacterium_acnes_PA_30_2_L1__.RAST.CDS.2240 or Cutibacterium_acnes_PA_30_2_L1__.RAST.CDS.1500 or Cutibacterium_acnes_PA_30_2_L1__.RAST.CDS.2241). MetaNetX MNXR94227.

Subsystem: Glycerophospholipid metabolism